Organism: Legionella worsleiensis. Proteins placed by automatic annotation (unreviewed entries).

Member: starch synthase (EC 2.4.1.21). Genes: glgA (Lwor_1134, A0A0W1AFX3)
  [(1->4)-alpha-D-glucosyl](n) + ADP-alpha-D-glucose = [(1->4)-alpha-D-glucosyl](n+1) + ADP + H(+) [RHEA:18189]
Other members. Genes: glgB (Lwor_1133, A0A0W1AFV9)

Pathway: glycogen biosynthesis (glycan biosynthesis) in Legionella worsleiensis.
